Tetrahydrofolate biosynthesis in Polynucleobacter wuianus

Class: Cofactor biosynthesis. Proteins placed by automatic annotation (unreviewed entries).

Sub-pathway: 7,8-dihydrofolate from 2-amino-4-hydroxy-6-hydroxymethyl-7,8-dihydropteridine diphosphate and 4-aminobenzoate
Step 1 of 2: dihydropteroate synthase (EC 2.5.1.15). Genes: A8O14_04920 (A0A191UIJ1)
  (7,8-dihydropterin-6-yl)methyl diphosphate + 4-aminobenzoate = 7,8-dihydropteroate + diphosphate [RHEA:19949]
Step 2 of 2: tetrahydrofolate synthase (EC 6.3.2.17); dihydrofolate synthase (EC 6.3.2.12). Genes: A8O14_04380 (A0A191UII5)
  (6S)-5,6,7,8-tetrahydrofolyl-(gamma-L-Glu)(n) + L-glutamate + ATP = (6S)-5,6,7,8-tetrahydrofolyl-(gamma-L-Glu)(n+1) + ADP + phosphate + H(+) [RHEA:10580]
  7,8-dihydropteroate + L-glutamate + ATP = 7,8-dihydrofolate + ADP + phosphate + H(+) [RHEA:23584]
  10-formyltetrahydrofolyl-(gamma-L-Glu)(n) + L-glutamate + ATP = 10-formyltetrahydrofolyl-(gamma-L-Glu)(n+1) + ADP + phosphate + H(+) [RHEA:51904]
  (6R)-5,10-methylenetetrahydrofolyl-(gamma-L-Glu)(n) + L-glutamate + ATP = (6R)-5,10-methylenetetrahydrofolyl-(gamma-L-Glu)(n+1) + ADP + phosphate + H(+) [RHEA:51912]

Sub-pathway: 5,6,7,8-tetrahydrofolate from 7,8-dihydrofolate
Step 1 of 1: dihydrofolate reductase (EC 1.5.1.3). Genes: A8O14_01930 (A0A191UD34)
  (6S)-5,6,7,8-tetrahydrofolate + NADP(+) = 7,8-dihydrofolate + NADPH + H(+) [RHEA:15009]

Not placed at a step:
Other members. Genes: A8O14_09810 (A0A191UH86)
